Pathway: Peptidoglycan biosynthesis - Candidatus Desulfovibrio trichonymphae
KEGG pathway dtr00550
Organism: Candidatus Desulfovibrio trichonymphae (Prokaryotes > Bacteria > Thermodesulfobacteriota > Desulfovibrio)
The steps and any description are KEGG's general ones. This genome's genes are matched to them by orthology.
Class: Metabolism > Glycan biosynthesis and metabolism

[Reactions]
* UDP-N-acetyl-alpha-D-glucosamine => UDP-N-acetyl-3-(1-carboxyvinyl)-D-glucosamine. Phosphoenolpyruvate + UDP-N-acetyl-alpha-D-glucosamine <=> UDP-N-acetyl-3-(1-carboxyvinyl)-D-glucosamine + Orthophosphate (R00660, EC 2.5.1.7). Catalysed by UDP-N-acetylglucosamine 1-carboxyvinyltransferase: murA (RSDT_1022).
* UDP-N-acetyl-3-(1-carboxyvinyl)-D-glucosamine => UDP-N-acetylmuramate. UDP-N-acetylmuramate + NAD+ <=> UDP-N-acetyl-3-(1-carboxyvinyl)-D-glucosamine + NADH + H+ (R03191, EC 1.3.1.98). Catalysed by UDP-N-acetylmuramate dehydrogenase: murB (RSDT_0348).
* UDP-N-acetylmuramate => UDP-N-acetylmuramoyl-L-alanine. ATP + UDP-N-acetylmuramate + L-Alanine <=> ADP + Orthophosphate + UDP-N-acetylmuramoyl-L-alanine (R03193, EC 6.3.2.8). Catalysed by UDP-N-acetylmuramate--alanine ligase: murC (RSDT_0349).
* UDP-N-acetylmuramoyl-L-alanine => UDP-N-acetylmuramoyl-L-alanyl-D-glutamate. ATP + UDP-N-acetylmuramoyl-L-alanine + D-Glutamate <=> ADP + Orthophosphate + UDP-N-acetylmuramoyl-L-alanyl-D-glutamate (R02783, EC 6.3.2.9). Catalysed by UDP-N-acetylmuramoylalanine--D-glutamate ligase: murD (RSDT_0352).
* UDP-N-acetylmuramoyl-L-alanyl-gamma-D-glutamyl-L-lysine + D-Alanyl-D-alanine => UDPMurNAc(oyl-L-Ala-D-gamma-Glu-L-Lys-D-Ala-D-Ala). ATP + UDP-N-acetylmuramoyl-L-alanyl-gamma-D-glutamyl-L-lysine + D-Alanyl-D-alanine <=> ADP + Orthophosphate + UDPMurNAc(oyl-L-Ala-D-gamma-Glu-L-Lys-D-Ala-D-Ala) (R04573, EC 6.3.2.10). Catalysed by UDP-N-acetylmuramoyl-tripeptide--D-alanyl-D-alanine ligase: murF (RSDT_0354).
* UDPMurNAc(oyl-L-Ala-D-gamma-Glu-L-Lys-D-Ala-D-Ala) + di-trans,poly-cis-Undecaprenyl phosphate => MurAc(oyl-L-Ala-D-gamma-Glu-L-Lys-D-Ala-D-Ala)-diphospho-undecaprenol. UDPMurNAc(oyl-L-Ala-D-gamma-Glu-L-Lys-D-Ala-D-Ala) + di-trans,poly-cis-Undecaprenyl phosphate <=> UMP + MurAc(oyl-L-Ala-D-gamma-Glu-L-Lys-D-Ala-D-Ala)-diphospho-undecaprenol (R05629, EC 2.7.8.13). Catalysed by phospho-N-acetylmuramoyl-pentapeptide-transferase: mraY (RSDT_0353).
* MurAc(oyl-L-Ala-D-gamma-Glu-L-Lys-D-Ala-D-Ala)-diphospho-undecaprenol => Undecaprenyl-diphospho-N-acetylmuramoyl-(N-acetylglucosamine)-L-alanyl-gamma-D-glutamyl-L-lysyl-D-alanyl-D-alanine. MurAc(oyl-L-Ala-D-gamma-Glu-L-Lys-D-Ala-D-Ala)-diphospho-undecaprenol + UDP-N-acetyl-alpha-D-glucosamine <=> Undecaprenyl-diphospho-N-acetylmuramoyl-(N-acetylglucosamine)-L-alanyl-gamma-D-glutamyl-L-lysyl-D-alanyl-D-alanine + UDP (R05662, EC 2.4.1.227). Catalysed by UDP-N-acetylglucosamine--N-acetylmuramyl-(pentapeptide) pyrophosphoryl-undecaprenol N-acetylglucosamine transferase: murG (RSDT_0350).
* UDP-N-acetylmuramoyl-L-alanyl-D-glutamate => UDP-N-acetylmuramoyl-L-alanyl-gamma-D-glutamyl-meso-2,6-diaminopimelate. ATP + UDP-N-acetylmuramoyl-L-alanyl-D-glutamate + meso-2,6-Diaminoheptanedioate <=> ADP + Orthophosphate + UDP-N-acetylmuramoyl-L-alanyl-gamma-D-glutamyl-meso-2,6-diaminopimelate (R02788, EC 6.3.2.13). Catalysed by UDP-N-acetylmuramoyl-L-alanyl-D-glutamate--2,6-diaminopimelate ligase: murE (RSDT_0355).
* UDP-N-acetylmuramoyl-L-alanyl-gamma-D-glutamyl-meso-2,6-diaminopimelate + D-Alanyl-D-alanine => UDP-N-acetylmuramoyl-L-alanyl-D-glutamyl-6-carboxy-L-lysyl-D-alanyl-D-alanine. ATP + UDP-N-acetylmuramoyl-L-alanyl-gamma-D-glutamyl-meso-2,6-diaminopimelate + D-Alanyl-D-alanine <=> ADP + Orthophosphate + UDP-N-acetylmuramoyl-L-alanyl-D-glutamyl-6-carboxy-L-lysyl-D-alanyl-D-alanine (R04617, EC 6.3.2.10). Catalysed by UDP-N-acetylmuramoyl-tripeptide--D-alanyl-D-alanine ligase: murF.
* UDP-N-acetylmuramoyl-L-alanyl-D-glutamyl-6-carboxy-L-lysyl-D-alanyl-D-alanine + di-trans,poly-cis-Undecaprenyl phosphate => Undecaprenyl-diphospho-N-acetylmuramoyl-L-alanyl-D-glutamyl-meso-2,6-diaminopimeloyl-D-alanyl-D-alanine. UDP-N-acetylmuramoyl-L-alanyl-D-glutamyl-6-carboxy-L-lysyl-D-alanyl-D-alanine + di-trans,poly-cis-Undecaprenyl phosphate <=> UMP + Undecaprenyl-diphospho-N-acetylmuramoyl-L-alanyl-D-glutamyl-meso-2,6-diaminopimeloyl-D-alanyl-D-alanine (R05630, EC 2.7.8.13). Catalysed by phospho-N-acetylmuramoyl-pentapeptide-transferase: mraY.
* Undecaprenyl-diphospho-N-acetylmuramoyl-L-alanyl-D-glutamyl-meso-2,6-diaminopimeloyl-D-alanyl-D-alanine => Undecaprenyl-diphospho-N-acetylmuramoyl-(N-acetylglucosamine)-L-alanyl-D-glutamyl-meso-2,6-diaminopimeloyl-D-alanyl-D-alanine. Undecaprenyl-diphospho-N-acetylmuramoyl-L-alanyl-D-glutamyl-meso-2,6-diaminopimeloyl-D-alanyl-D-alanine + UDP-N-acetyl-alpha-D-glucosamine <=> Undecaprenyl-diphospho-N-acetylmuramoyl-(N-acetylglucosamine)-L-alanyl-D-glutamyl-meso-2,6-diaminopimeloyl-D-alanyl-D-alanine + UDP (R05032, EC 2.4.1.227). Catalysed by UDP-N-acetylglucosamine--N-acetylmuramyl-(pentapeptide) pyrophosphoryl-undecaprenol N-acetylglucosamine transferase: murG.
* UDP-N-acetyl-3-(1-carboxyvinyl)-D-glucosamine => UDP-N-acetylmuramate. UDP-N-acetylmuramate + NADP+ <=> UDP-N-acetyl-3-(1-carboxyvinyl)-D-glucosamine + NADPH + H+ (R03192, EC 1.3.1.98). Catalysed by UDP-N-acetylmuramate dehydrogenase: murB.
* D-Alanine <=> D-Alanyl-D-alanine. ATP + 2 D-Alanine <=> ADP + Orthophosphate + D-Alanyl-D-alanine (R01150, EC 6.3.2.4). Catalysed by D-alanine-D-alanine ligase: ddl (RSDT_1039).
* trans,trans-Farnesyl diphosphate => di-trans,poly-cis-Undecaprenyl diphosphate. trans,trans-Farnesyl diphosphate + 8 Isopentenyl diphosphate <=> di-trans,poly-cis-Undecaprenyl diphosphate + 8 Diphosphate (R06447, EC 2.5.1.31). Catalysed by undecaprenyl diphosphate synthase: uppS (RSDT_1078).
* di-trans,poly-cis-Undecaprenyl diphosphate => di-trans,poly-cis-Undecaprenyl phosphate. di-trans,poly-cis-Undecaprenyl diphosphate + H2O <=> di-trans,poly-cis-Undecaprenyl phosphate + Orthophosphate (R05627, EC 3.6.1.27). Catalysed by undecaprenyl-diphosphatase: uppP (RSDT_0493).

[Other genes on the map]
* mrcA (RSDT_0811): peptidoglycan transglycosylase/DD-transpeptidase [K05366; EC 2.4.99.28, 3.4.16.4]
* mrdA (RSDT_0630): peptidoglycan glycosyltransferase MrdA [K05515; EC 3.4.16.4]
* ftsI (RSDT_0356): peptidoglycan glycosyltransferase FtsI [K03587; EC 3.4.16.4]
